Protein lipoylation via exogenous pathway in Enterococcus sulfureus ATCC 49903

Class: Protein modification. Proteins placed by automatic annotation (unreviewed entries).

Sub-pathway: protein N(6)-(lipoyl)lysine from lipoate
Step 1 of 2: lipoate--protein ligase (EC 6.3.1.20). Genes: I573_00135 (S0P0J0), I573_00202 (S0PFE1)
  L-lysyl-[lipoyl-carrier protein] + (R)-lipoate + ATP = N(6)-[(R)-lipoyl]-L-lysyl-[lipoyl-carrier protein] + AMP + diphosphate + H(+) [RHEA:49288]
